Type II secretion/Type IV pili in Fluviicola taffensis DSM 16823

Genome GCF_000194605.1 (Bacteroidota); 1 of 27 orthologous groups present.

- PilF, Type IV pilus assembly pilotin PilF, contains TPR repeats (COG3063): FLUTA_RS00430 (WP_013684872.1, 654 aa), FLUTA_RS08745 (WP_013686506.1, 731 aa), FLUTA_RS10355 (WP_013686825.1, 861 aa), FLUTA_RS14585 (WP_013687659.1, 364 aa), FLUTA_RS18370 (WP_013688413.1, 444 aa), FLUTA_RS19475 (WP_169312104.1, 671 aa), FLUTA_RS20205 (WP_013688769.1, 655 aa)
Not found in this genome: EpsS (COG6003), FimT (COG4970), GspC (COG3031), GspD (COG1450), GspE (COG2804), GspF (COG1459), GspL (COG4972), GspM (COG3166), GspN (COG6001), GspO (COG1989), GspO (COG2165), GspS (COG6002), ComE (COG4796), PulJ (COG4795), PilO (COG3167), FimV (COG3170), PilA (COG4969), PilE (COG4968), PilJ (COG6004), PilT (COG2805), PilV (COG4967), PilW (COG4966), PilX (COG4726), PilY1 (COG3419), PilX2 (COG6006), PilY2 (COG6005)
